Pentose phosphate pathway in Sphingopyxis fribergensis

Class: Carbohydrate degradation. Proteins placed by automatic annotation (unreviewed entries).

Sub-pathway: D-glyceraldehyde 3-phosphate and beta-D-fructose 6-phosphate from D-ribose 5-phosphate and D-xylulose 5-phosphate (non-oxidative stage)
Step 2 of 3: transaldolase (EC 2.2.1.2). Genes: tal (SKP52_16245, A0A0A7PLN4)
  D-sedoheptulose 7-phosphate + D-glyceraldehyde 3-phosphate = D-erythrose 4-phosphate + beta-D-fructose 6-phosphate [RHEA:17053]

Sub-pathway: D-ribulose 5-phosphate from D-glucose 6-phosphate (oxidative stage)
Step 1 of 3: glucose-6-phosphate dehydrogenase (NADP(+)) (EC 1.1.1.49); glucose-6-phosphate dehydrogenase [NAD(P)(+)] (EC 1.1.1.363). Genes: zwf (SKP52_16835, A0A0A7PJS3)
  D-glucose 6-phosphate + NADP(+) = 6-phospho-D-glucono-1,5-lactone + NADPH + H(+) [RHEA:15841]
Step 2 of 3: 6-phosphogluconolactonase (EC 3.1.1.31). Genes: pgl (SKP52_12930, A0A0A7PHL1)
  6-phospho-D-glucono-1,5-lactone + H2O = 6-phospho-D-gluconate + H(+) [RHEA:12556]
